Pathway: Biosynthesis of various plant secondary metabolites - Tardiphaga sp. 709
KEGG pathway tard00999
Organism: Tardiphaga sp. 709 (Prokaryotes > Bacteria > Alphaproteobacteria > Tardiphaga)
Derived from the reference map by orthology, which does not show that the pathway is active here.
Only part of this genome's gene assignments is listed here.
Class: Metabolism > Biosynthesis of other secondary metabolites

[Reactions]
L-Methionine => S-Adenosyl-L-methionine. Orthophosphate + Diphosphate + S-Adenosyl-L-methionine <=> ATP + L-Methionine + H2O (R00177, EC 2.5.1.6). Catalysed by S-adenosylmethionine synthetase: metK (RSO67_27735).
3-Dehydroshikimate => 3,5-Dehydroshikimate. 3-Dehydroshikimate + NADP+ <=> 3,5-Dehydroshikimate + NADPH + H+ (R12885, EC 1.1.1.25). Catalysed by shikimate dehydrogenase: RSO67_24030.
